Organism: Rattus norvegicus (translated from human by orthology)
Evidence: text mining, prediction, high-throughput screens or automatic expansion of pathway diagrams; not curated as such by hand

Text-mined or predicted regulation:
1. Transcription factors without a cited paper, each regulates transcription of [this gene product]: Fos [PAZAR, DoRothEA confidence D]

Target: Zglp1
Identifier: D3ZEB4